Ribosome 30S subunit in Agarilytica rhodophyticola 017

Genome GCF_002157225.2 (Gammaproteobacteria); 21 of 21 orthologous groups present.

- RpsA, Ribosomal protein S1 (COG0539): BVC89_RS11985 (WP_086931411.1, 561 aa)
- RpsB, Ribosomal protein S2 (COG0052): BVC89_RS20465 (WP_086932980.1, 251 aa)
- RpsC, Ribosomal protein S3 (COG0092): BVC89_RS21515 (WP_086933180.1, 226 aa)
- RpsD, Ribosomal protein S4 or related protein (COG0522): BVC89_RS21425 (WP_086933162.1, 206 aa)
- RpsE, Ribosomal protein S5 (COG0098): BVC89_RS21460 (WP_086933169.1, 169 aa)
- RpsF, Ribosomal protein S6 (COG0360): BVC89_RS06160 (WP_086930342.1, 146 aa)
- RpsG, Ribosomal protein S7 (COG0049): BVC89_RS21735 (WP_086933221.1, 156 aa)
- RpsH, Ribosomal protein S8 (COG0096): BVC89_RS21475 (WP_086933172.1, 130 aa)
- RpsI, Ribosomal protein S9 (COG0103): BVC89_RS04080 (WP_086929980.1, 130 aa)
- RpsJ, Ribosomal protein S10 (COG0051): BVC89_RS21550 (WP_086933186.1, 103 aa)
- RpsK, Ribosomal protein S11 (COG0100): BVC89_RS21430 (WP_086933163.1, 130 aa)
- RpsL, Ribosomal protein S12 (COG0048): BVC89_RS21740 (WP_086933222.1, 123 aa)
- RpsM, Ribosomal protein S13 (COG0099): BVC89_RS21435 (WP_086933164.1, 118 aa)
- RpsN, Ribosomal protein S14 (COG0199): BVC89_RS21480 (WP_086933173.1, 101 aa)
- RpsO, Ribosomal protein S15P/S13E (COG0184): BVC89_RS05910 (WP_086934533.1, 89 aa)
- RpsP, Ribosomal protein S16 (COG0228): BVC89_RS19295 (WP_086932764.1, 82 aa)
- RpsQ, Ribosomal protein S17 (COG0186): BVC89_RS21500 (WP_086933177.1, 88 aa)
- RpsR, Ribosomal protein S18 (COG0238): BVC89_RS06165 (WP_086930343.1, 75 aa)
- RpsS, Ribosomal protein S19 (COG0185): BVC89_RS21525 (WP_086933181.1, 91 aa)
- RpsT, Ribosomal protein S20 (COG0268): BVC89_RS20905 (WP_086933062.1, 88 aa)
- RpsU, Ribosomal protein S21 (COG0828): BVC89_RS09210 (WP_086930912.1, 71 aa)
